Organism: Caenorhabditis remanei. Proteins placed by automatic annotation (unreviewed entries).

Member: ceramide glucosyltransferase (EC 2.4.1.80). Genes: Cre-cgt-3 (CRE_26591, E3LRF2), FL82_12061 (A0A260YS93)
  an N-acylsphing-4-enine + UDP-alpha-D-glucose = a beta-D-glucosyl-(1<->1')-N-acylsphing-4-enine + UDP + H(+) [RHEA:12088]
  an N-acyl-15-methylhexadecasphing-4-enine + UDP-alpha-D-glucose = an N-acyl-1-beta-D-glucosyl-15-methylhexadecasphing-4-enine + UDP + H(+) [RHEA:34611]
Member. Genes: FL82_23534 (A0A260ZNK4)
  UDP-alpha-D-xylose + an N-acylsphing-4-enine = a beta-D-xylosyl-(1<->1')-N-acylsphing-4-enine + UDP + H(+) [RHEA:70243]
  N-(9Z-octadecenoyl)-sphing-4-enine + UDP-alpha-D-xylose = beta-D-xylosyl-(1<->1')-N-(9Z-octadecenoyl)-sphing-4-enine + UDP + H(+) [RHEA:70247]
Member. Genes: Cre-cgt-2 (CRE_01396, E3NHV3)
  N-(9Z-octadecenoyl)-sphing-4-enine + UDP-alpha-D-xylose = beta-D-xylosyl-(1<->1')-N-(9Z-octadecenoyl)-sphing-4-enine + UDP + H(+) [RHEA:70247]
  UDP-alpha-D-xylose + an N-acylsphing-4-enine = a beta-D-xylosyl-(1<->1')-N-acylsphing-4-enine + UDP + H(+) [RHEA:70243]
Other members. Genes: Cre-hyl-2 (CRE_00296, E3LED0), Cre-lagr-1 (CRE_28535, E3LLP3), Cre-hyl-1 (CRE_19462, E3NDI0), CRE_23809 (E3NQP9), FL82_02886 (A0A261AIU3), FL82_04470 (A0A261AJY4), FL82_01077 (A0A261BDT3)

Pathway: sphingolipid metabolism (lipid metabolism) in Caenorhabditis remanei.
